MapMan bin: Carbohydrate metabolism > starch metabolism > biosynthesis > starch synthase activities > amylose biosynthesis regulatory scaffold protein
Species: Petunia axillaris
Database: MapMan bin assignment (PLAZA 5.0)
Identifier: 3.2.2.4.7
Parent bin: Carbohydrate metabolism > starch metabolism > biosynthesis > starch synthase activities

Genes assigned to this bin (1):
- Peaxi162Scf01159g00228
